Protoporphyrin-IX biosynthesis in Trichoderma citrinoviride

Class: Porphyrin-containing compound metabolism. Proteins placed by automatic annotation (unreviewed entries).

Sub-pathway: 5-aminolevulinate from glycine
Step 1 of 1: 5-aminolevulinate synthase (EC 2.3.1.37). Genes: BBK36DRAFT_1136076 (A0A2T4B522)
  succinyl-CoA + glycine + H(+) = 5-aminolevulinate + CO2 + CoA [RHEA:12921]

Sub-pathway: coproporphyrinogen-III from 5-aminolevulinate
Step 1 of 4: porphobilinogen synthase (EC 4.2.1.24). Genes: BBK36DRAFT_1134811 (A0A2T4BFN9)
  2 5-aminolevulinate = porphobilinogen + 2 H2O + H(+) [RHEA:24064]
Step 2 of 4: hydroxymethylbilane synthase (EC 2.5.1.61). Genes: BBK36DRAFT_1113634 (A0A2T4BH33), BBK36DRAFT_1111202 (A0A2T4BIZ2)
  4 porphobilinogen + H2O = hydroxymethylbilane + 4 NH4(+) [RHEA:13185]
Step 4 of 4: uroporphyrinogen decarboxylase (EC 4.1.1.37). Genes: BBK36DRAFT_1123776 (A0A2T4B429)
  uroporphyrinogen III + 4 H(+) = coproporphyrinogen III + 4 CO2 [RHEA:19865]
  uroporphyrinogen I + 4 H(+) = coproporphyrinogen I + 4 CO2 [RHEA:31239]

Sub-pathway: protoporphyrin-IX from protoporphyrinogen-IX
Step 1 of 1: protoporphyrinogen oxidase (EC 1.3.3.4). Genes: BBK36DRAFT_57649 (A0A2T4B4A2)
  protoporphyrinogen IX + 3 O2 = protoporphyrin IX + 3 H2O2 [RHEA:25576]

Not placed at a step:
Other members. Genes: BBK36DRAFT_1172657 (A0A2T4AZQ1), BBK36DRAFT_1156644 (A0A2T4BLA6)
